MapMan bin: Plant reproduction > flowering > photoperiod pathway > transcriptional co-activator (FBH)
Species: Zea mays
Database: MapMan bin assignment (MapMan store resource 537)
Identifier: 28.1.1.2
Parent bin: Plant reproduction > flowering > photoperiod pathway

Genes assigned to this bin (4):
LOC100279237, LOC100284866, LOC103647540, LOC103647749
